EMBL GEMs Lactobacillus secaliphilus DSM 17896: ATP-driven transport
Organism: Lactobacillus secaliphilus DSM 17896
3 reactions and 1 gene.
The model file names no subsystems; reactions are grouped by the subsystem or pathway that their identifiers have in BiGG, VMH, KEGG or MetaCyc, so a group may be only a fragment of its pathway.

- ATP [cytosol] + H2O [cytosol] + L-Lysine [extracellular space] → ADP [cytosol] + H+ [cytosol] + L-Lysine [cytosol] + Phosphate [cytosol]. L-lysine transport via ABC system (EC 3.6.3.21), encoded by WP_057740958.1.
- ATP [cytosol] + H2O [cytosol] + Raffinose [extracellular space] → ADP [cytosol] + H+ [cytosol] + Phosphate [cytosol] + Raffinose [cytosol]. Raffinose transport via ABC system (import), no gene assigned.
- ATP [cytosol] + H2O [cytosol] + L-Threonine [extracellular space] → ADP [cytosol] + H+ [cytosol] + Phosphate [cytosol] + L-Threonine [cytosol]. L-threonine transport via ABC system, no gene assigned.